Target: A6JET3
Organism: Rattus norvegicus (translated from human by orthology)
Evidence: text mining, prediction, high-throughput screens or automatic expansion of pathway diagrams; not curated as such by hand
Identifier: A6JET3

Text-mined or predicted regulation:
Transcription factors without a cited paper, each regulates transcription of A6JET3: A6JL60 [ENCODE-proximal]; Egr1, Ets1, Fos, Foxa1, Hnf4a [PAZAR, DoRothEA confidence D]; Tfap2c [ENCODE-proximal, PAZAR, DoRothEA confidence D]